Organism: Mycobacterium paraseoulense. Proteins placed by automatic annotation (unreviewed entries).

Sub-pathway: 7,8-diaminononanoate from 8-amino-7-oxononanoate (SAM route)
Step 1 of 1: adenosylmethionine--8-amino-7-oxononanoate transaminase (EC 2.6.1.62). Genes: bioA (BST39_11770, A0A1X0IAW8)
  (8S)-8-amino-7-oxononanoate + S-adenosyl-L-methionine = S-adenosyl-4-methylsulfanyl-2-oxobutanoate + (7R,8S)-7,8-diammoniononanoate [RHEA:16861]

Sub-pathway: biotin from 7,8-diaminononanoate
Step 1 of 2: dethiobiotin synthase (EC 6.3.3.3). Genes: bioD (BST39_11780, A0A1X0IBW2)
  (7R,8S)-7,8-diammoniononanoate + CO2 + ATP = (4R,5S)-dethiobiotin + ADP + phosphate + 3 H(+) [RHEA:15805]
Step 2 of 2: biotin synthase (EC 2.8.1.6). Genes: bioB (BST39_11790, A0A1X0ICF1)
  (4R,5S)-dethiobiotin + (sulfur carrier)-SH + 2 reduced [2Fe-2S]-[ferredoxin] + 2 S-adenosyl-L-methionine = (sulfur carrier)-H + biotin + 2 5'-deoxyadenosine + 2 L-methionine + 2 oxidized [2Fe-2S]-[ferredoxin] [RHEA:22060]

Pathway: biotin biosynthesis (cofactor biosynthesis) in Mycobacterium paraseoulense.
